A KEGG organism pathway
Organism: Glutamicibacter protophormiae (Prokaryotes > Bacteria > Actinomycetota > Glutamicibacter)
Derived from the reference map by orthology, which does not show that the pathway is active here.
Only part of this genome's gene assignments is listed here.

## Reactions
* UDP-glucose => UDP-glucuronate. UDP-glucose + H2O + 2 NAD+ <=> UDP-glucuronate + 2 NADH + 2 H+ (R00286, EC 1.1.1.22). Catalysed by UDPglucose 6-dehydrogenase: JQN66_11870.
* D-Glucuronolactone <=> D-Glucarate. D-Glucuronolactone + NAD+ + 2 H2O <=> D-Glucarate + NADH + H+ (R02957, EC 1.2.1.3). Catalysed by aldehyde dehydrogenase (NAD+): JQN66_00315, JQN66_15430, JQN66_15825, JQN66_16205.
* 2,5-Dioxopentanoate <=> 2-Oxoglutarate. 2,5-Dioxopentanoate + NADP+ + H2O <=> 2-Oxoglutarate + NADPH + H+ (R00264, EC 1.2.1.3). Catalysed by aldehyde dehydrogenase (NAD+): JQN66_00315, JQN66_15430, JQN66_15825, JQN66_16205.

This pathway is Ascorbate and aldarate metabolism - Glutamicibacter protophormiae.
KEGG pathway gpr00053
Class: Metabolism > Carbohydrate metabolism
